L-homocysteine biosynthesis in Synchytrium microbalum

Class: Amino-acid biosynthesis. Proteins placed by automatic annotation (unreviewed entries).

Sub-pathway: L-homocysteine from S-adenosyl-L-homocysteine
Step 1 of 1: adenosylhomocysteinase (EC 3.13.2.1). Genes: SAH1 (SmJEL517_g05659, A0A507BTD8)
  S-adenosyl-L-homocysteine + H2O = L-homocysteine + adenosine [RHEA:21708]
